Lysine biosynthesis in Oligotropha carboxidovorans OM5
Subsystem of EMBL GEMs Oligotropha carboxidovorans OM5, a genome-scale metabolic model of Oligotropha carboxidovorans OM5. It holds 3 reactions and 2 genes.
The model file names no subsystems; reactions are grouped by the subsystem or pathway that their identifiers have in BiGG, VMH, KEGG or MetaCyc, so a group may be only a fragment of its pathway.

reaction | equation | compartment | EC | gene rule | PMID
THPAT: L-2,3,4,5-tetrahydrodipicolinate N2-acetyltransferase | Acetyl-CoA + H2O + 2,3,4,5-Tetrahydrodipicolinate → CoA + N-Acetyl-L-2-amino-6-oxopimelate | cytosol | 2.3.1.89 | WP_013913012.1 | -
ADAPAT: E N-acetyl-L,L-diaminopimelate aminotransferase | L-Glutamate + N-Acetyl-L-2-amino-6-oxopimelate ⇌ 2-Oxoglutarate + N6-Acetyl-LL-2,6-diaminoheptanedioate | cytosol | 2.6.1.- | WP_012561828.1 | -
DAPDA: N-acetyl-L,L-diaminopimelate deacetylase | H2O + N6-Acetyl-LL-2,6-diaminoheptanedioate ⇌ LL-2,6-Diaminoheptanedioate + Acetate | cytosol | 3.5.1.47 | - | -